A KEGG organism pathway
Organism: Alligator mississippiensis (American alligator) (Eukaryotes > Animals > Reptiles > Crocodylia)
Projected from a reference pathway through KEGG orthologs, so not all of it need apply to this organism.

Interactions and regulation (reference wiring, genes placed by orthology)
- CD80/CD86 activates CD28 by binding.
- TNFSF12 activates TNFRSF13B and TNFRSF17 by binding.
- TNFSF13B activates TNFRSF13B, TNFRSF17 and TNFRSF13C by binding.
- MADCAM1 binds ITGA4.
- CXCL12 binds CXCR4.
- CCL28 binds CCR10.
- 109283745 [IGH]/109285747 [IGH] binds PIGR/TREM-B2V2.
- CD40LG activates CD40 by binding.
- ICOSLG activates ICOS by binding.
- IL15 binds IL15RA.

Genes
- CD40 (102563086): CD40 molecule [K03160]
- CD40LG (102575281): CD40 ligand [K03161]
- CCR9 (102566284): C-C chemokine receptor type 9 [K04184]
- CCR10 (102566715): C-C motif chemokine receptor 10 [K04185]
- CXCR4 (102568735): C-X-C motif chemokine receptor 4 [K04189]
- MAP3K14 (102575720): mitogen-activated protein kinase kinase kinase 14 [K04466; EC 2.7.11.25]
- IL15RA (102565439): interleukin 15 receptor subunit alpha [K05074]
- TNFRSF13B (102560638): TNF receptor superfamily member 13B [K05150]
- TNFRSF13C (102561983): TNF receptor superfamily member 13C [K05151]
- TNFRSF17 (102571287): TNF receptor superfamily member 17 [K05153]
- IL6 (102567649): interleukin 6 [K05405]
- CD80 (102566599): T-lymphocyte activation antigen CD80 [K05412]
- CD86 (102564301): CD86 molecule [K05413]
- IL15 (102574944): interleukin 15 [K05433]
- IL10 (102569168): interleukin 10 [K05443]
- TNFSF12 (102571923): tumor necrosis factor ligand superfamily member 13 [K05475]
- TNFSF13B (102570395): tumor necrosis factor superfamily member 13b [K05476]
- CCL28 (102561406): C-C motif chemokine ligand 28 [K05513]
- CD28 (102568525): CD28 molecule [K06470]
- ITGA4 (102564142): integrin subunit alpha 4 [K06483]
- ICOSLG (102574755): inducible T-cell costimulator ligand [K06710]
- ICOS (102571456): inducible T-cell costimulator [K06713]
- 102560297: DLA class II histocompatibility antigen, DR-1 beta chain-like [K06752]
- 102561708: DLA class II histocompatibility antigen, DR-1 beta chain [K06752]
- Almi-DB01 (102561933): DLA class II histocompatibility antigen, DR-1 beta chain [K06752]
- Almi-DA01 (102568501): HLA class II histocompatibility antigen, DR alpha chain [K06752]
- 102568895: class II histocompatibility antigen, M alpha chain [K06752]
- 102574073: HLA class II histocompatibility antigen, DM beta chain-like [K06752]
- Almi-DB04 (102574135): HLA class II histocompatibility antigen, DQ beta 1 chain [K06752]
- 102576197: rano class II histocompatibility antigen, A beta chain [K06752]
- 106738259: HLA class II histocompatibility antigen, DP beta 1 chain-like [K06752]
- MADCAM1 (102568700): mucosal vascular addressin cell adhesion molecule 1 [K06779]
- 109283745: uncharacterized LOC109283745 [K06856]
- 109285747: uncharacterized LOC109285747 [K06856]
- CXCL12 (102570463): C-X-C motif chemokine ligand 12 [K10031]
- AICDA (102558786): activation-induced cytidine deaminase [K10989; EC 3.5.4.38]
- TREM-B2V2 (102559971): polymeric immunoglobulin receptor [K13073]
- PIGR (102561043): polymeric immunoglobulin receptor [K13073]
- TGFB1 (102567067): transforming growth factor beta 1 [K13375]

Name of this pathway: Intestinal immune network for IgA production - Alligator mississippiensis (American alligator)
KEGG pathway amj04672
Class: Organismal Systems > Immune system

The intestine is the largest lymphoid tissue in the body. One striking feature of intestinal immunity is its ability to generate great amounts of noninflammatory immunoglobulin A (IgA) antibodies that serve as the first line of defense against microorganisms. The basic map of IgA production includes induction of mucosal B cells in the Peyer's patches, circulation through the bloodstream and homing to intestinal mucosa of IgA-commited plasma cells, and local antibody production for export across the intestinal membranes. Multiple cytokines, including TGF-{beta}, IL-10, IL-4, IL-5, and IL-6, are required to promote IgA class switching and terminal differentiation process of the B cells. Secreted IgA promotes immune exclusion by entrapping dietary antigens and microorganisms in the mucus and functions for neutralization of toxins and pathogenic microbes.
